MapMan bin: Coenzyme metabolism > prenylquinone biosynthesis > plastoquinone biosynthesis > MSBQ-methyltransferase (APG1)
Species: Utricularia gibba
Database: MapMan bin assignment (PLAZA 5.0)
Identifier: 7.8.4.2
Parent bin: Coenzyme metabolism > prenylquinone biosynthesis > plastoquinone biosynthesis

Genes assigned to this bin (2):
- unitig_61.g26262
- unitig_0.g1131
